One subsystem of Path2Models BMID000000141709, a genome-scale metabolic model of Brucella abortus (strain 2308): 2 reactions and 3 genes.
The model assigns no subsystems; reactions are grouped by the KEGG pathway of their KEGG reaction, so a group may be only a fragment of its pathway. Arrows are two-way because the pipeline did not curate directions.

- CoA + 3-oxo-3-phenylpropionyl-CoA <-> acetyl-CoA(4-) + benzoyl-CoA in the intracellular. R05506 (EC 2.3.1.-, 2.3.1.16), encoded by BAB2_0606 or BAB1_1904. KEGG R05506.
- H(+) + NADH(2-) + ethylbenzene + dioxygen <-> cis-1,2-dihydro-3-ethylcatechol + NAD(+) in the intracellular. R05440 (EC 1.14.12.-), encoded by BAB2_0511. KEGG R05440.

Subsystem: Ethylbenzene degradation